One subsystem of EMBL GEMs Altererythrobacter namhicola JCM 16345, a genome-scale metabolic model of Altererythrobacter namhicola JCM 16345: 24 reactions and 2 genes.
The model file names no subsystems; reactions are grouped by the subsystem or pathway that their identifiers have in BiGG, VMH, KEGG or MetaCyc, so a group may be only a fragment of its pathway.

1. 3 Hydroxyacyl ACPCoA Transacylase
   (R)-3-Hydroxydecanoyl-[acyl-carrier protein] + Coenzyme A ⇌ Acyl carrier protein + (R)-Hydroxydecanoyl-CoA  (cytosol)

2. 3 Hydroxyacyl ACPCoA Transacylase
   (R)-3-Hydroxydodecanoyl-[acyl-carrier protein] + Coenzyme A ⇌ Acyl carrier protein + (R)-3-Hydroxydodecanoyl-CoA  (cytosol)

3. 3 Hydroxyacyl ACPCoA Transacylase
   (R)-3-Hydroxytetradecanoyl-[acyl-carrier protein] + Coenzyme A ⇌ Acyl carrier protein + (R)-3-hydroxytetradecanoyl-coa  (cytosol)

4. 3 Hydroxyacyl ACPCoA Transacylase
   (R)-3-Hydroxyhexanoyl-[acyl-carrier protein] + Coenzyme A ⇌ Acyl carrier protein + (R)-Hydroxyhexanoyl-CoA  (cytosol)

5. 3 Hydroxyacyl ACPCoA Transacylase
   (R)-3-Hydroxyoctanoyl-[acyl-carrier protein] + Coenzyme A ⇌ Acyl carrier protein + (R)-Hydroxyoctanoyl-CoA  (cytosol)

6. PHAPC80
   (R)-Hydroxyoctanoyl-CoA + Medium-chain length Polyhydroxyalkanoate growing. → Coenzyme A + C8:0-Medium-chain length Polyhydroxyalkanoate.  (cytosol)
   Genes: WP_067789375.1

7. DPHAPC80
   Coenzyme A + C8:0-Medium-chain length Polyhydroxyalkanoate. → (R)-Hydroxyoctanoyl-CoA + Medium-chain length Polyhydroxyalkanoate growing.  (cytosol)

8. 3R  3 Hydroxyacyl CoANADP oxidoreductase, EC 1.1.1.36
   3-Oxooctanoyl-CoA + H+ + Nicotinamide adenine dinucleotide phosphate - reduced ⇌ Nicotinamide adenine dinucleotide phosphate + (R)-Hydroxyoctanoyl-CoA  (cytosol)
   Genes: WP_067787292.1

9. PHAPC100
   (R)-Hydroxydecanoyl-CoA + Medium-chain length Polyhydroxyalkanoate growing. → Coenzyme A + C10:0-Medium-chain length Polyhydroxyalkanoate.  (cytosol)
   Genes: WP_067789375.1

10. DPHAPC100
   Coenzyme A + C10:0-Medium-chain length Polyhydroxyalkanoate. → (R)-Hydroxydecanoyl-CoA + Medium-chain length Polyhydroxyalkanoate growing.  (cytosol)

11. 3R  3 Hydroxyacyl CoANADP oxidoreductase, EC 1.1.1.36
   3-Oxodecanoyl-CoA + H+ + Nicotinamide adenine dinucleotide phosphate - reduced ⇌ Nicotinamide adenine dinucleotide phosphate + (R)-Hydroxydecanoyl-CoA  (cytosol)
   Genes: WP_067787292.1

12. PHAPC120
   (R)-3-Hydroxydodecanoyl-CoA + Medium-chain length Polyhydroxyalkanoate growing. → Coenzyme A + C12:0-Medium-chain length Polyhydroxyalkanoate.  (cytosol)
   Genes: WP_067789375.1

13. DPHAPC120
   Coenzyme A + C12:0-Medium-chain length Polyhydroxyalkanoate. → (R)-3-Hydroxydodecanoyl-CoA + Medium-chain length Polyhydroxyalkanoate growing.  (cytosol)

14. R  Hydroxyacyl CoANADP oxidoreductase
   3-Oxododecanoyl-CoA + H+ + Nicotinamide adenine dinucleotide phosphate - reduced ⇌ Nicotinamide adenine dinucleotide phosphate + (R)-3-Hydroxydodecanoyl-CoA  (cytosol)
   Genes: WP_067787292.1

15. PHAPC121
   (R)-Hydroxydodecanoyl-5-en-CoA + Medium-chain length Polyhydroxyalkanoate growing. → Coenzyme A + C12:1-Medium-chain length Polyhydroxyalkanoate.  (cytosol)
   Genes: WP_067789375.1

16. DPHAPC121
   Coenzyme A + C12:1-Medium-chain length Polyhydroxyalkanoate. → (R)-Hydroxydodecanoyl-5-en-CoA + Medium-chain length Polyhydroxyalkanoate growing.  (cytosol)

17. PHAPC140
   (R)-3-hydroxytetradecanoyl-coa + Medium-chain length Polyhydroxyalkanoate growing. → Coenzyme A + C14:0-Medium-chain length Polyhydroxyalkanoate.  (cytosol)
   Genes: WP_067789375.1

18. DPHAPC140
   Coenzyme A + C14:0-Medium-chain length Polyhydroxyalkanoate. → (R)-3-hydroxytetradecanoyl-coa + Medium-chain length Polyhydroxyalkanoate growing.  (cytosol)

19. 3R  3 Hydroxyacyl CoANADP oxidoreductase, EC 1.1.1.36
   3-Oxotetradecanoyl-CoA + H+ + Nicotinamide adenine dinucleotide phosphate - reduced ⇌ Nicotinamide adenine dinucleotide phosphate + (R)-3-hydroxytetradecanoyl-coa  (cytosol)
   Genes: WP_067787292.1

20. PHAPC141
   (R)-3-hydroxy-cis-myristol-7-eoyl-CoA + Medium-chain length Polyhydroxyalkanoate growing. → Coenzyme A + C14:1-Medium-chain length Polyhydroxyalkanoate.  (cytosol)
   Genes: WP_067789375.1

21. DPHAPC141
   Coenzyme A + C14:1-Medium-chain length Polyhydroxyalkanoate. → (R)-3-hydroxy-cis-myristol-7-eoyl-CoA + Medium-chain length Polyhydroxyalkanoate growing.  (cytosol)

22. PHAPC60
   (R)-Hydroxyhexanoyl-CoA + Medium-chain length Polyhydroxyalkanoate growing. → Coenzyme A + C6:0-Medium-chain length Polyhydroxyalkanoate  (cytosol)
   Genes: WP_067789375.1

23. DPHAPC60
   Coenzyme A + C6:0-Medium-chain length Polyhydroxyalkanoate → (R)-Hydroxyhexanoyl-CoA + Medium-chain length Polyhydroxyalkanoate growing.  (cytosol)

24. 3R  3 Hydroxyacyl CoANADP oxidoreductase, EC 1.1.1.36
   3-Oxohexanoyl-CoA + H+ + Nicotinamide adenine dinucleotide phosphate - reduced ⇌ Nicotinamide adenine dinucleotide phosphate + (R)-Hydroxyhexanoyl-CoA  (cytosol)
   Genes: WP_067787292.1

Genes: WP_067789375.1, WP_067787292.1

Subsystem: PHAs Metabolism